Organism: Solimonas fluminis. Proteins placed by automatic annotation (unreviewed entries).

Sub-pathway: 3-deoxy-D-manno-octulosonate from D-ribulose 5-phosphate
Step 2 of 3: 3-deoxy-8-phosphooctulonate synthase (EC 2.5.1.55). Genes: kdsA (C3942_01670, A0A2S5TLJ0)
  D-arabinose 5-phosphate + phosphoenolpyruvate + H2O = 3-deoxy-alpha-D-manno-2-octulosonate-8-phosphate + phosphate [RHEA:14053]

Pathway: 3-deoxy-D-manno-octulosonate biosynthesis (carbohydrate biosynthesis) in Solimonas fluminis.
